Organism: Geodermatophilus normandii. Proteins placed by automatic annotation (unreviewed entries).

Member: glycine hydroxymethyltransferase (EC 2.1.2.1). Genes: glyA (JD79_03921, A0A317QPL7)
  (6R)-5,10-methylene-5,6,7,8-tetrahydrofolate + glycine + H2O = (6S)-5,6,7,8-tetrahydrofolate + L-serine [RHEA:15481]
Member: methylenetetrahydrofolate reductase (NADH) (EC 1.5.1.54); methylenetetrahydrofolate reductase [NAD(P)H] (EC 1.5.1.20). Genes: JD79_03914 (A0A317QRF8)
  (6S)-5-methyl-5,6,7,8-tetrahydrofolate + NAD(+) = (6R)-5,10-methylene-5,6,7,8-tetrahydrofolate + NADH + H(+) [RHEA:19821]
Member: methylenetetrahydrofolate dehydrogenase (NADP(+)) (EC 1.5.1.5); methenyltetrahydrofolate cyclohydrolase (EC 3.5.4.9). Genes: folD (JD79_02020, A0A317QJ73)
  (6R)-5,10-methylene-5,6,7,8-tetrahydrofolate + NADP(+) = (6R)-5,10-methenyltetrahydrofolate + NADPH [RHEA:22812]
  (6R)-5,10-methenyltetrahydrofolate + H2O = (6R)-10-formyltetrahydrofolate + H(+) [RHEA:23700]

Pathway: tetrahydrofolate interconversion (one-carbon metabolism) in Geodermatophilus normandii.
